Predicted complex BTK-CEP68-LPXN-PCNT and others
Organism: Homo sapiens
Complex Portal accession: CPX-20615

Components:
- LPXN (Leupaxin, UniProt O60711)
- PCNT (Pericentrin, UniProt O95613)
- PTPN12 (Tyrosine-protein phosphatase non-receptor type 12, UniProt Q05209)
- BTK (Tyrosine-protein kinase BTK, UniProt Q06187)
- CEP68 (Centrosomal protein of 68 kDa, UniProt Q76N32)
- PLEKHH2 (Pleckstrin homology domain-containing family H member 2, UniProt Q8IVE3)
- PSTPIP2 (Proline-serine-threonine phosphatase-interacting protein 2, UniProt Q9H939)
- PLEKHH1 (Pleckstrin homology domain-containing family H member 1, UniProt Q9ULM0)
- R3HDM2 (R3H domain-containing protein 2, UniProt Q9Y2K5)
- ZBTB12 (Zinc finger and BTB domain-containing protein 12, UniProt Q9Y330)

hu.MAP: huMAP3_14803.1
Evidence: machine learning method evidence used in automatic assertion (ECO:0008004)